Galactose metabolism in Aerococcus urinae CCUG36881
Subsystem of EMBL GEMs Aerococcus urinae CCUG36881, a genome-scale metabolic model of Aerococcus urinae CCUG36881. It holds 3 reactions and 2 genes.
The model file names no subsystems; reactions are grouped by the subsystem or pathway that their identifiers have in BiGG, VMH, KEGG or MetaCyc, so a group may be only a fragment of its pathway.

1. Galactose 1 phosphate uridylyltransferase, EC 2.7.7.64
   Alpha-D-Galactose 1-phosphate + H+ + UTP <=> Diphosphate + UDPgalactose  (cytosol)
   Genes: AWM73_RS06405

2. Beta-glucuronidase (tryptophanyl)
   H2O + Tryptophanyl-beta-D-glucuronide => D-Glucuronate + H+ + L-Tryptophan  (cytosol)
   Genes: uidA

3. Glucuronosyltransferase (tryptophanyl)
   L-Tryptophan + UDP-D-glucuronate <=> UDP + Tryptophanyl-beta-D-glucuronide  (cytosol)

Genes: AWM73_RS06405, uidA